Oxidative phosphorylation - Phyllopteryx taeniolatus (common seadragon)
KEGG pathway ptao00190
Organism: Phyllopteryx taeniolatus (common seadragon) (Eukaryotes > Animals > Fishes > other Teleostei)
Genes are placed on KEGG's reference pathway by orthology. The organism may not use every step.
Class: Metabolism > Energy metabolism

Reactions:
  Succinate + Quinone => Fumarate + Hydroquinone. Quinone + Succinate <=> Hydroquinone + Fumarate (R02164, EC 1.3.5.1). Catalysed by succinate dehydrogenase (ubiquinone) flavoprotein subunit: sdha (133479187); succinate dehydrogenase (ubiquinone) iron-sulfur subunit: sdhb (133483068); succinate dehydrogenase (ubiquinone) cytochrome b560 subunit: sdhc (133489314); succinate dehydrogenase (ubiquinone) membrane anchor subunit: sdhdb (133482131).
  Ubiquinone + NADH + H+ => Ubiquinol + NAD+. Ubiquinone + NADH + H+ + 4 H+ <=> Ubiquinol + NAD+ + 4 H+ (R11945, EC 7.1.1.2). Catalysed by NADH-ubiquinone oxidoreductase chain 1: ND1 (74193740); NADH-ubiquinone oxidoreductase chain 2: ND2 (74193744); NADH-ubiquinone oxidoreductase chain 3: ND3 (74193759); NADH-ubiquinone oxidoreductase chain 4: ND4 (74193762); NADH-ubiquinone oxidoreductase chain 4L: ND4L (74193761); NADH-ubiquinone oxidoreductase chain 5: ND5 (74193766); NADH-ubiquinone oxidoreductase chain 6: ND6 (74193767); NADH dehydrogenase (ubiquinone) Fe-S protein 1: ndufs1 (133490141); NADH dehydrogenase (ubiquinone) Fe-S protein 2: ndufs2 (133472851); NADH dehydrogenase (ubiquinone) Fe-S protein 3: ndufs3 (133473321); NADH dehydrogenase (ubiquinone) Fe-S protein 7: ndufs7 (133480857); NADH dehydrogenase (ubiquinone) Fe-S protein 8: ndufs8b (133484339); NADH dehydrogenase (ubiquinone) flavoprotein 1: ndufv1 (133471265); NADH dehydrogenase (ubiquinone) flavoprotein 2: ndufv2 (133489527).
  Ubiquinone + Succinate <=> Ubiquinol + Fumarate (R13223, EC 1.3.5.1). Catalysed by succinate dehydrogenase (ubiquinone) flavoprotein subunit: sdha; succinate dehydrogenase (ubiquinone) iron-sulfur subunit: sdhb.

Other genes on the map:
  uqcrfs1 (133477946): cytochrome b-c1 complex subunit Rieske, mitochondrial [K00411; EC 7.1.1.8]
  CYTB (74193769): ubiquinol-cytochrome c reductase cytochrome b subunit [K00412]
  cyc1 (133484075): ubiquinol-cytochrome c reductase cytochrome c1 subunit [K00413]
  uqcrc1 (133483721): ubiquinol-cytochrome c reductase core subunit 1 [K00414]
  133481065: cytochrome b-c1 complex subunit 6, mitochondrial-like isoform X1 [K00416]
  uqcrb (133470668): ubiquinol-cytochrome c reductase subunit 7 [K00417]
  uqcrq (133485065): ubiquinol-cytochrome c reductase subunit 8 [K00418]
  uqcr10 (133490044): ubiquinol-cytochrome c reductase subunit 9 [K00419]
  ppa1a (133469446): inorganic pyrophosphatase 2, mitochondrial isoform X1 [K01507; EC 3.6.1.1]
  ppa2 (133476834): inorganic pyrophosphatase 2, mitochondrial [K01507; EC 3.6.1.1]
  ppa1b (133485540): inorganic pyrophosphatase [K01507; EC 3.6.1.1]
  ATP8 (74193755): F-type H+-transporting ATPase subunit 8 [K02125]
  ATP6 (74193756): F-type H+-transporting ATPase subunit a [K02126]
  atp5pb (133475720): F-type H+-transporting ATPase subunit b [K02127]
  133465639: F-type H+-transporting ATPase subunit c [K02128]
  133472638: F-type H+-transporting ATPase subunit c [K02128]
  atp5mc3a (133486596): F-type H+-transporting ATPase subunit c [K02128]
  atp5mf (133465860): F-type H+-transporting ATPase subunit f [K02130]
  atp5pf (133489499): F-type H+-transporting ATPase subunit 6 [K02131]
  133475207: F-type H+-transporting ATPase subunit alpha [K02132]
  atp5f1a (133490365): F-type H+-transporting ATPase subunit alpha [K02132]
  133487279: ATP synthase subunit beta, mitochondrial [K02133; EC 7.1.2.2]
  atp5f1b (133488625): ATP synthase subunit beta, mitochondrial [K02133; EC 7.1.2.2]
  atp5f1d (133481242): F-type H+-transporting ATPase subunit delta [K02134]
  atp5f1e (133474689): F-type H+-transporting ATPase subunit epsilon [K02135]
  atp5f1c (133471640): F-type H+-transporting ATPase subunit gamma [K02136]
  atp5po (133484515): F-type H+-transporting ATPase subunit O [K02137]
  atp5pd (133476260): F-type H+-transporting ATPase subunit d [K02138]
  atp5mg (133467580): F-type H+-transporting ATPase subunit g [K02140]
  atp6v1h (133488633): V-type H+-transporting ATPase subunit H [K02144]
  133467372: V-type proton ATPase catalytic subunit A isoform X1 [K02145; EC 7.1.2.2]
  atp6v1ab (133470410): V-type proton ATPase catalytic subunit A [K02145; EC 7.1.2.2]
  133489263: V-type H+-transporting ATPase subunit d [K02146]
  atp6v1b2a (133485396): V-type proton ATPase subunit B, kidney isoform [K02147]
  atp6v1d (133468058): V-type H+-transporting ATPase subunit D [K02149]
  atp6v1e1b (133471769): V-type H+-transporting ATPase subunit E [K02150]
  133478751: V-type H+-transporting ATPase subunit E [K02150]
  atp6v1f (133472206): V-type H+-transporting ATPase subunit F [K02151]
  atp6v1g1 (133490338): V-type H+-transporting ATPase subunit G [K02152]
  atp6v0e2 (133476773): V-type H+-transporting ATPase subunit e [K02153]
  atp6v0e1 (133484916): V-type H+-transporting ATPase subunit e [K02153]
  atp6v0a2a (133465304): V-type proton ATPase 116 kDa subunit a 2 [K02154]
  atp6v0a1a (133465410): V-type proton ATPase 116 kDa subunit a isoform X1 [K02154]
  133469631: V-type proton ATPase 116 kDa subunit a 1-like [K02154]
  atp6v0a2b (133475486): V-type proton ATPase 116 kDa subunit a [K02154]
  133484784: V-type proton ATPase 116 kDa subunit a 3-like [K02154]
  atp6v0ca (133466098): V-type H+-transporting ATPase 16kDa proteolipid subunit [K02155]
  atp6v0cb (133468865): V-type H+-transporting ATPase 16kDa proteolipid subunit [K02155]
  COX1 (74193750): cytochrome c oxidase subunit I [K02256; EC 7.1.1.9]
  cox10 (133469195): protoheme IX farnesyltransferase, mitochondrial isoform X1 [K02257; EC 2.5.1.141]
  cox11 (133469643): cytochrome c oxidase assembly protein subunit 11 [K02258]
  cox15 (133486276): cytochrome c oxidase assembly protein COX15 homolog [K02259; EC 1.17.99.9]
  133486926: cytochrome c oxidase assembly protein subunit 17 [K02260]
  COX2 (74193753): cytochrome c oxidase subunit 2 [K02261]
  COX3 (74193757): cytochrome c oxidase subunit 3 [K02262]
  133485699: cytochrome c oxidase subunit 5B, mitochondrial [K02265]
  133474635: cytochrome c oxidase subunit 6A, mitochondrial [K02266]
  133479924: cytochrome c oxidase subunit 6b [K02267]
  133483923: cytochrome c oxidase subunit 6c [K02268]
  133467747: cytochrome c oxidase subunit 7b [K02271]
  133474969: cytochrome c oxidase subunit 7c [K02272]
  133487787: cytochrome c oxidase subunit 8 [K02273]
  atp6v0b (133488986): V-type H+-transporting ATPase 21kDa proteolipid subunit [K03661]
  133477604: V-type H+-transporting ATPase S1 subunit [K03662]
  atp6ap1a (133480627): V-type H+-transporting ATPase S1 subunit [K03662]
  ndufs4 (133475106): NADH dehydrogenase (ubiquinone) Fe-S protein 4 [K03937]
  ndufs5 (133471069): NADH dehydrogenase (ubiquinone) Fe-S protein 5 [K03938]
  ndufs6 (133471087): NADH dehydrogenase (ubiquinone) Fe-S protein 6 [K03939]
  ndufa1 (133484685): NADH dehydrogenase (ubiquinone) 1 alpha subcomplex subunit 1 [K03945]
  ndufa2 (133467057): NADH dehydrogenase (ubiquinone) 1 alpha subcomplex subunit 2 [K03946]
  ndufa3 (133479825): NADH dehydrogenase (ubiquinone) 1 alpha subcomplex subunit 3 [K03947]
  coxfa4a (133465946): NADH dehydrogenase (ubiquinone) 1 alpha subcomplex subunit 4 [K03948]
  coxfa4b (133469422): NADH dehydrogenase (ubiquinone) 1 alpha subcomplex subunit 4 [K03948]
  ndufa4l2a (133474700): NADH dehydrogenase (ubiquinone) 1 alpha subcomplex subunit 4 [K03948]
  ndufa5 (133471708): NADH dehydrogenase (ubiquinone) 1 alpha subcomplex subunit 5 [K03949]
  ndufa6 (133465384): NADH dehydrogenase (ubiquinone) 1 alpha subcomplex subunit 6 [K03950]
  ndufa7 (133480323): NADH dehydrogenase (ubiquinone) 1 alpha subcomplex subunit 7 [K03951]
  ndufa8 (133490384): NADH dehydrogenase (ubiquinone) 1 alpha subcomplex subunit 8 [K03952]
  ndufa9a (133478701): NADH dehydrogenase (ubiquinone) 1 alpha subcomplex subunit 9 [K03953]
  ndufa10 (133486620): NADH dehydrogenase (ubiquinone) 1 alpha subcomplex subunit 10 [K03954]
  ndufab1b (133465593): NADH dehydrogenase (ubiquinone) 1 alpha/beta subcomplex 1, acyl-carrier protein [K03955]
  ndufa11 (133480304): NADH dehydrogenase (ubiquinone) 1 alpha subcomplex subunit 11 [K03956]
  133468722: NADH dehydrogenase (ubiquinone) 1 beta subcomplex subunit 1 [K03957]
  ndufb2 (133471579): NADH dehydrogenase (ubiquinone) 1 beta subcomplex subunit 2 [K03958]
  ndufb3 (133488419): NADH dehydrogenase (ubiquinone) 1 beta subcomplex subunit 3 [K03959]
  ndufb4 (133470322): NADH dehydrogenase (ubiquinone) 1 beta subcomplex subunit 4 [K03960]
  ndufb5 (133480654): NADH dehydrogenase (ubiquinone) 1 beta subcomplex subunit 5 [K03961]
  ndufb6 (133476827): NADH dehydrogenase (ubiquinone) 1 beta subcomplex subunit 6 [K03962]
  ndufb7 (133476306): NADH dehydrogenase (ubiquinone) 1 beta subcomplex subunit 7 [K03963]
  ndufb8 (133469224): NADH dehydrogenase (ubiquinone) 1 beta subcomplex subunit 8 [K03964]
  ndufb9 (133471538): NADH dehydrogenase (ubiquinone) 1 beta subcomplex subunit 9 [K03965]
  ndufb10 (133465906): NADH dehydrogenase (ubiquinone) 1 beta subcomplex subunit 10 [K03966]
  ndufc2 (133482453): NADH dehydrogenase (ubiquinone) 1 subunit C2 [K03968]
  133486248: cytochrome c [K08738]
  133486340: cytochrome c [K08738]
  ndufb11 (133486587): NADH dehydrogenase (ubiquinone) 1 beta subcomplex subunit 11 [K11351]
  ndufa12 (133471643): NADH dehydrogenase (ubiquinone) 1 alpha subcomplex subunit 12 [K11352]
  ndufa13 (133489249): NADH dehydrogenase (ubiquinone) 1 alpha subcomplex subunit 13 [K11353]
  lhpp (133469763): phospholysine phosphohistidine inorganic pyrophosphate phosphatase [K11725; EC 3.6.1.1, 3.1.3.-]

Modules complete in this genome:
  NADH:ubiquinone oxidoreductase, mitochondria (M00142)
  NADH dehydrogenase (ubiquinone) Fe-S protein/flavoprotein complex, mitochondria (M00143)
  NADH dehydrogenase (ubiquinone) 1 alpha subcomplex (M00146)
  Succinate dehydrogenase (ubiquinone) (M00148)
  Cytochrome bc1 complex respiratory unit (M00151)
  V-type ATPase, eukaryotes (M00160)
